Protein lipoylation via exogenous pathway in Terribacillus halophilus

Class: Protein modification. Proteins placed by automatic annotation (unreviewed entries).

Sub-pathway: protein N(6)-(lipoyl)lysine from lipoate
Step 1 of 2: lipoate--protein ligase (EC 6.3.1.20). Genes: SAMN05421663_10478 (A0A1G6PCN0)
  L-lysyl-[lipoyl-carrier protein] + (R)-lipoate + ATP = N(6)-[(R)-lipoyl]-L-lysyl-[lipoyl-carrier protein] + AMP + diphosphate + H(+) [RHEA:49288]
